EMBL GEMs Saccharopolyspora flava DSM 44771: Polyprenyl Metabolism
Organism: Saccharopolyspora flava DSM 44771
5 reactions and 2 genes.
The model file names no subsystems; reactions are grouped by the subsystem or pathway that their identifiers have in BiGG, VMH, KEGG or MetaCyc, so a group may be only a fragment of its pathway.

reaction | equation | compartment | EC | gene rule | PMID
DCPDPS | Farnesyl diphosphate + 7 Isopentenyl diphosphate → 7 Diphosphate + (E,E,E,E,E,E,E,Z,Z) Decaprenyl diphosphate | cytosol | - | - | -
UDPDPS2 | Isopentenyl diphosphate + (E,E,E,E,E,E,E,Z,Z) Decaprenyl diphosphate → Diphosphate + Undecaprenyl diphosphate | cytosol | - | WP_093420969.1 | -
DPPS: Decaprenyl synthase | Farnesyl diphosphate + 7 Isopentenyl diphosphate → 7 Diphosphate + All trans Decaprenyl diphosphate | cytosol | 2.5.1.91 | - | -
UDPDPS: Undecaprenyl-diphosphate synthase | Isopentenyl diphosphate + All trans Decaprenyl diphosphate → Diphosphate + Undecaprenyl diphosphate | cytosol | - | WP_093420969.1 | -
MECDPDH: 2C-methyl-D-erythritol 2,4 cyclodiphosphate dehydratase | 2-C-methyl-D-erythritol 2,4-cyclodiphosphate + H+ → 1-hydroxy-2-methyl-2-(E)-butenyl 4-diphosphate + H2O | cytosol | - | WP_093413340.1 | -